# Two-component system - Candidiatus Paracoxiella cheracis
KEGG pathway cchr02020
Organism: Candidiatus Paracoxiella cheracis (Prokaryotes > Bacteria > other Gammaproteobacteria > Paracoxiella)
Derived from the reference map by orthology, which does not show that the pathway is active here.
Only part of this genome's gene assignments is listed here.
Class: Environmental Information Processing > Signal transduction

Two-component signal transduction systems enable bacteria to sense, respond, and adapt to changes in their environment or in their intracellular state. Each two-component system consists of a sensor protein-histidine kinase (HK) and a response regulator (RR). In the prototypical two-component pathway, the sensor HK phosphorylates its own conserved His residue in response to a signal(s) in the environment. Subsequently, the phosphoryl group of HK is transferred onto a specific Asp residue on the RR. The activated RR can then effect changes in cellular physiology, often by regulating gene expression. Two-component pathways thus often enable cells to sense and respond to stimuli by inducing changes in transcription.

[Interactions and regulation (reference wiring, genes placed by orthology)]
Orthophosphate is linked to phoR (relation type not given).
phoR activates phoB by phosphorylation.

[Genes]
cydX (ACJMKR_06850): cytochrome bd-I ubiquinol oxidase subunit X [K00424; EC 7.1.1.7]
cydB (ACJMKR_06845): cytochrome bd ubiquinol oxidase subunit II [K00426; EC 7.1.1.7]
dnaA (ACJMKR_00005): chromosomal replication initiator protein [K02313]
csrA (ACJMKR_00335): carbon storage regulator [K03563]
csrA (ACJMKR_03215): carbon storage regulator [K03563]
csrA (ACJMKR_03875): carbon storage regulator [K03563]
csrA (ACJMKR_04015): carbon storage regulator [K03563]
phoR (ACJMKR_11670): two-component system, OmpR family, phosphate regulon sensor histidine kinase PhoR [K07636; EC 2.7.13.3]
phoB (ACJMKR_11675): two-component system, OmpR family, phosphate regulon response regulator PhoB [K07657]
uvrY (ACJMKR_06675): UvrY/SirA/GacA family response regulator transcription factor [K07689]
